2699836.3 (emmamglass/ProbioticsAndWomensHealth): Pyrimidine metabolism
Organism: Staphylococcus roterodami
73 reactions and 56 genes.
The model file names no subsystems; reactions are grouped by the subsystem or pathway that their identifiers have in BiGG, VMH, KEGG or MetaCyc, so a group may be only a fragment of its pathway.
The model names genes by KEGG entries, such as asl:Aeqsu_1106. These are probably homologs, not this organism's own genes.

1. 3-Hydroxypropionate:Nadp+ Oxidoreductase (rxn16149_c), EC 1.1.1.-, 1.1.1.298
   NADP + Hydracrylic acid <=> NADPH + 3-Oxopropanoate + H+  (cytosol)
   Genes: asl:Aeqsu_1106

2. CARBPSYN-RXN (rxn38060_c), EC 6.3.5.5
   H2O + 2 ATP + L-Glutamine + H2CO3 => Carbamoylphosphate + 2 ADP + Phosphate + L-Glutamate + 2 H+  (cytosol)
   Genes: ctc:CTC_01706 or suh:SAMSHR1132_10440 or haxi:HAALTHF_04080n or suh:SAMSHR1132_10430

3. ASPCARBTRANS-RXN (rxn35448_c), EC 2.1.3.2
   L-Aspartate + Carbamoylphosphate => Phosphate + H+ + N-Carbamoyl-L-aspartate  (cytosol)
   Genes: suh:SAMSHR1132_10410

4. Dihydroorotase (rxn35449_c), EC 3.5.2.3
   N-Carbamoyl-L-aspartate + H+ <=> H2O + S-Dihydroorotate  (cytosol)
   Genes: suh:SAMSHR1132_10420

5. Dihydroorotate Dehydrogenase (Ambiguous) (rxn38082_c), EC 1.3.3.1, 1.3.98.1
   S-Dihydroorotate + O2 => Orotate + H2O2  (cytosol)
   Genes: sau:SA2375

6. OPRT (rxn38243_c), EC 2.4.2.10
   PPi + H+ + Orotidylic acid <=> PRPP + Orotate  (cytosol)
   Genes: suh:SAMSHR1132_10460

7. UMP diphosphorylase (rxn29942_c), EC 2.4.2.9
   Uracil + PRPP => PPi + H+ + UMP  (cytosol)
   Genes: suh:SAMSHR1132_19350 or suh:SAMSHR1132_10390

8. Ump Kinase (rxn32095_c), EC 2.7.4.14, 2.7.4.22, 2.7.4.4
   ATP + H+ + UMP <=> UDP + ADP  (cytosol)
   Genes: suh:SAMSHR1132_13160 or sau:SA1101

9. Rxnqt-4150 (rxn31059_c), EC 3.1.3.5
   H2O + UMP => Phosphate + Uridine  (cytosol)
   Genes: smus:C7J88_06165 or cpip:CJF12_05395 or sdp:NCTC12225_02140 or vcp:H9L18_06575

10. ITP:uridine 5'-phosphotransferase (rxn00715_c), EC 2.7.1.48
   ITP + Uridine <=> IDP + H+ + UMP  (cytosol)
   Genes: sau:SA1439 or brr:C1N80_08300

11. ITP:cytidine 5'-phosphotransferase (rxn00707_c), EC 2.7.1.48
   ITP + Cytidine <=> CMP + H+ + IDP  (cytosol)
   Genes: sau:SA1439 or brr:C1N80_08300

12. dUTP:uridine 5'-phosphotransferase (rxn01679_c), EC 2.7.1.48
   dUTP + Uridine <=> dUDP + H+ + UMP  (cytosol)
   Genes: sau:SA1439 or brr:C1N80_08300

13. dGTP:uridine 5'-phosphotransferase (rxn01370_c), EC 2.7.1.48
   dGTP + Uridine <=> dGDP + H+ + UMP  (cytosol)
   Genes: sau:SA1439 or brr:C1N80_08300

14. GTP:uridine 5'-phosphotransferase (rxn38833_c), EC 2.7.1.48
   GTP + Uridine <=> GDP + H+ + UMP  (cytosol)
   Genes: sau:SA1439 or brr:C1N80_08300

15. UTP:uridine 5'-phosphotransferase (rxn00712_c), EC 2.7.1.48
   UTP + Uridine <=> UDP + H+ + UMP  (cytosol)
   Genes: sau:SA1439 or brr:C1N80_08300

16. dCTP:uridine 5'-phosphotransferase (rxn01674_c), EC 2.7.1.48
   Uridine + dCTP <=> H+ + UMP + dCDP  (cytosol)
   Genes: sau:SA1439 or brr:C1N80_08300

17. dTTP:uridine 5'-phosphotransferase (rxn01516_c), EC 2.7.1.48
   Uridine + TTP <=> H+ + UMP + dTDP  (cytosol)
   Genes: sau:SA1439 or brr:C1N80_08300

18. ATP:uridine 5'-phosphotransferase (rxn38831_c), EC 2.7.1.48
   ATP + Uridine <=> ADP + H+ + UMP  (cytosol)
   Genes: sau:SA1439 or brr:C1N80_08300

19. dATP:uridine 5'-phosphotransferase (rxn01129_c), EC 2.7.1.48
   dATP + Uridine <=> H+ + UMP + dADP  (cytosol)
   Genes: sau:SA1439 or brr:C1N80_08300

20. dATP:cytidine 5'-phosphotransferase (rxn01128_c), EC 2.7.1.48
   dATP + Cytidine <=> dADP + CMP + H+  (cytosol)
   Genes: sau:SA1439 or brr:C1N80_08300

21. dTTP:cytidine 5'-phosphotransferase (rxn01515_c), EC 2.7.1.48
   TTP + Cytidine <=> dTDP + CMP + H+  (cytosol)
   Genes: sau:SA1439 or brr:C1N80_08300

22. Dtdp Phosphotransferase (rxn32898_c), EC 2.7.4.6
   ATP + dTDP <=> ADP + TTP  (cytosol)
   Genes: sau:SA1301

23. Thymidylate Kinase (rxn33672_c), EC 2.7.4.12, 2.7.4.13, 2.7.4.9
   ATP + H+ + dTMP <=> ADP + dTDP  (cytosol)
   Genes: suh:SAMSHR1132_04260

24. Cytidylate Kinase (rxn28376_c), EC 2.7.4.14, 2.7.4.25
   dCMP + ATP + H+ <=> dCDP + ADP  (cytosol)
   Genes: suh:SAMSHR1132_13160

25. dCTP:cytidine 5'-phosphotransferase (rxn01705_c), EC 2.7.1.48
   dCTP + Cytidine <=> CMP + H+ + dCDP  (cytosol)
   Genes: sau:SA1439 or brr:C1N80_08300

26. Dcdp Phosphotransferase (rxn32308_c), EC 2.7.4.6
   ATP + dCDP <=> ADP + dCTP  (cytosol)
   Genes: sau:SA1301

27. 2'-Deoxycytidine diphosphate:oxidized-thioredoxin 2'-oxidoreductase (rxn30430_c), EC 1.17.4.1
   CDP + trdrd <=> H2O + dCDP + trdox  (cytosol)
   Genes: sau:SA0687 or pzi:CWO85_01355 or suh:SAMSHR1132_06760

28. Thioredoxin Reductase (Nadph) (rxn32758_c), EC 1.6.4.5, 1.8.1.9
   trdox + NADPH + H+ <=> trdrd + NADP  (cytosol)
   Genes: elm:ELI_0642 or suh:SAMSHR1132_07090 or suh:SAMSHR1132_13180 or tnr:Thena_0898 or myn:MyAD_13165 or sphz:E3D81_00260 or fpf:DCC35_03125 or rpa:RPA3954 or kyr:CVV65_01460 or msal:DSM43276_02439 or mig:Metig_0691

29. 2'-Deoxyuridine 5'-diphosphate:oxidized-thioredoxin (rxn30431_c), EC 1.17.4.1
   UDP + trdrd <=> H2O + dUDP + trdox  (cytosol)
   Genes: sau:SA0687 or pzi:CWO85_01355 or suh:SAMSHR1132_06760

30. dUTP:cytidine 5'-phosphotransferase (rxn01706_c), EC 2.7.1.48
   dUTP + Cytidine <=> CMP + H+ + dUDP  (cytosol)
   Genes: sau:SA1439 or brr:C1N80_08300

31. Dudp Phosphotransferase (rxn33340_c), EC 2.7.4.6
   ATP + dUDP <=> ADP + dUTP  (cytosol)
   Genes: sau:SA1301

32. Dutp Pyrophosphatase (rxn32257_c), EC 3.6.1.19, 3.6.1.23
   H2O + dUTP => PPi + 2 H+ + dUMP  (cytosol)
   Genes: sux:SAEMRSA15_09810

33. 5'-Nucleotidase (Dump) (rxn29956_c), EC 3.1.3.5
   dUMP + H2O => Deoxyuridine + Phosphate  (cytosol)
   Genes: smus:C7J88_06165 or cpip:CJF12_05395 or sdp:NCTC12225_02140 or vcp:H9L18_06575 or pmq:PM3016_1606

34. deoxyuridine:orthophosphate 2-deoxy-D-ribosyltransferase (rxn01799_c), EC 2.4.2.1, 2.4.2.23, 2.4.2.3
   Phosphate + Deoxyuridine <=> Uracil + deoxyribose-1-phosphate  (cytosol)
   Genes: suh:SAMSHR1132_01120 or sau:SA1940 or suh:SAMSHR1132_19590

35. 5-ribosyluracil 5-phosphate synthetase (rxn30752_c), EC 3.2.-.-, 4.2.1.70
   Uracil + ribose-5-phosphate <=> Pseudouridine 5'-phosphate + H2O  (cytosol)
   Genes: suh:SAMSHR1132_02860

36. ATP:pseudouridine 5'-phosphotransferase (rxn02375_c), EC 2.7.1.83
   Pseudouridine + ATP <=> ADP + H+ + Pseudouridine 5'-phosphate  (cytosol)
   Genes: suh:SAMSHR1132_02850

37. Uridine:Phosphate Alpha-D-Ribosyltransferase (rxn01366_c), EC 2.4.2.2, 2.4.2.3
   Phosphate + Uridine <=> Uracil + Ribose 1-phosphate  (cytosol)
   Genes: suh:SAMSHR1132_19590

38. Cytidine:orthophosphate alpha-D-ribosyltransferase (rxn01648_c), EC 2.4.2.2
   Cytosine + Ribose 1-phosphate => Phosphate + Cytidine  (cytosol)
   Genes: suh:SAMSHR1132_19590

39. UTP:cytidine 5'-phosphotransferase (rxn00368_c), EC 2.7.1.48
   UTP + Cytidine <=> UDP + CMP + H+  (cytosol)
   Genes: sau:SA1439 or brr:C1N80_08300

40. dGTP:cytidine 5'-phosphotransferase (rxn01510_c), EC 2.7.1.48
   dGTP + Cytidine <=> CMP + H+ + dGDP  (cytosol)
   Genes: sau:SA1439 or brr:C1N80_08300

41. ATP:cytidine 5'-phosphotransferase (rxn00365_c), EC 2.7.1.-, 2.7.1.213, 2.7.1.48
   ATP + Cytidine <=> ADP + CMP + H+  (cytosol)
   Genes: sau:SA1439 or brr:C1N80_08300

42. GTP:cytidine 5'-phosphotransferase (rxn00369_c), EC 2.7.1.-, 2.7.1.48
   GTP + Cytidine <=> GDP + CMP + H+  (cytosol)
   Genes: sau:SA1439 or brr:C1N80_08300

43. Cytidine Deaminase (rxn33463_c), EC 3.5.4.5
   H2O + H+ + Cytidine <=> NH3 + Uridine  (cytosol)
   Genes: suh:SAMSHR1132_14080

44. Thymidine:Phosphate Deoxy-Alpha-D-Ribosyltransferase (rxn01146_c), EC 2.4.2.2, 2.4.2.4
   Phosphate + Thymidine <=> deoxyribose-1-phosphate + Thymine  (cytosol)
   Genes: suh:SAMSHR1132_19590

45. 5-Methylcytosine aminohydrolase (rxn01025_c), EC 3.5.4.1
   5-Methylcytosine + H2O + H+ <=> Thymine + NH3  (cytosol)
   Genes: sfa:Sfla_2548

46. Deoxycytidine aminohydrolase (rxn01800_c), EC 3.5.4.14, 3.5.4.5
   H2O + H+ + Deoxycytidine <=> NH3 + Deoxyuridine  (cytosol)
   Genes: suh:SAMSHR1132_14080

47. ATP:deoxyuridine 5'-phosphotransferase (rxn01518_c), EC 2.7.1.21
   ATP + Deoxyuridine <=> ADP + H+ + dUMP  (cytosol)
   Genes: suh:SAMSHR1132_19420

48. 5,10-Methylenetetrahydrofolate:dUMP C-methyltransferase (rxn32556_c), EC 2.1.1.45
   5-10-Methylenetetrahydrofolate + dUMP => dTMP + Dihydrofolate  (cytosol)
   Genes: suh:SAMSHR1132_12690

49. 5'-nucleotidase (dTMP) (rxn29955_c), EC 3.1.3.35, 3.1.3.5
   dTMP + H2O => Thymidine + Phosphate  (cytosol)
   Genes: smus:C7J88_06165 or cpip:CJF12_05395 or sdp:NCTC12225_02140 or vcp:H9L18_06575 or pmq:PM3016_1606

50. ATP:thymidine 5'-phosphotransferase (rxn01143_c), EC 2.7.1.21
   Thymidine + ATP <=> dTMP + ADP + H+  (cytosol)
   Genes: suh:SAMSHR1132_19420

51. Dcmp Aminohydrolase (rxn31917_c), EC 3.5.4.12
   H2O + H+ + dCMP <=> NH3 + dUMP  (cytosol)
   Genes: sau:SA1417

52. ATP:dUMP phosphotransferase (rxn30447_c), EC 2.7.4.4, 2.7.4.9
   ATP + H+ + dUMP <=> ADP + dUDP  (cytosol)
   Genes: suh:SAMSHR1132_04260

53. (S)-Dihydroorotate:Nad+ Oxidoreductase (rxn01361_c), EC 1.3.1.14, 1.3.3.2
   NAD + S-Dihydroorotate <=> NADH + H+ + Orotate  (cytosol)
   Genes: metz:METMT2_1214

54. ODCase (rxn38244_c), EC 4.1.1.23
   Orotidylic acid + H+ => UMP + CO2  (cytosol)
   Genes: suh:SAMSHR1132_10450

55. Cytidylate Kinase (rxn27766_c), EC 2.7.4.14, 2.7.4.25
   CMP + ATP + H+ <=> CDP + ADP  (cytosol)
   Genes: suh:SAMSHR1132_13160

56. ATP:CDP phosphotransferase (rxn32981_c), EC 2.7.4.6
   ATP + CDP <=> ADP + CTP  (cytosol)
   Genes: sau:SA1301

57. Ctp Diphosphohydrolase (Diphosphate-Forming) (rxn00367_c), EC 3.6.1.-, 3.6.1.65, 3.6.1.8
   CTP + H2O => PPi + CMP + 2 H+  (cytosol)
   Genes: dao:Desac_2617

58. 2',3'-Cyclic UMP 3'-nucleotidohydrolase (rxn19341_c), EC 3.1.4.16
   2',3'-Cyclic UMP + H2O <=> 3'-UMP + H+  (cytosol)
   Genes: skl:C7J89_10895 or smus:C7J88_06165 or vcp:H9L18_06575 or suf:SARLGA251_01190

59. 3'-nucleotidase (3'-UMP) (rxn17767_c), EC 3.1.3.6
   H2O + 3'-UMP => Uridine + Phosphate  (cytosol)
   Genes: skl:C7J89_10895 or smus:C7J88_06165 or vcp:H9L18_06575 or suf:SARLGA251_01190

60. 2',3'-Cyclic CMP 3'-nucleotidohydrolase (rxn19340_c), EC 3.1.4.16
   2',3'-Cyclic CMP + H2O <=> 3'-CMP + H+  (cytosol)
   Genes: skl:C7J89_10895 or smus:C7J88_06165 or vcp:H9L18_06575 or suf:SARLGA251_01190

61. 3'-nucleotidase (3'-cMP) (rxn17766_c), EC 3.1.3.6
   H2O + 3'-CMP => Cytidine + Phosphate  (cytosol)
   Genes: skl:C7J89_10895 or smus:C7J88_06165 or vcp:H9L18_06575 or suf:SARLGA251_01190

62. Cytidine-5'-Monophosphate Phosphohydrolase (rxn32982_c), EC 3.1.3.5, 3.1.3.91
   H2O + CMP => Phosphate + Cytidine  (cytosol)
   Genes: smus:C7J88_06165 or cpip:CJF12_05395 or sdp:NCTC12225_02140 or vcp:H9L18_06575

63. Udpglucose Pyrophosphohydrolase (rxn29978_c), EC 3.6.1.45, 3.6.1.8, 3.6.1.9
   UDP-glucose + H2O => 2 H+ + Glucose-1-phosphate + UMP  (cytosol)
   Genes: dao:Desac_2617

64. ATP:UDP phosphotransferase (rxn33550_c), EC 2.7.4.6
   ATP + UDP <=> ADP + UTP  (cytosol)
   Genes: sau:SA1301

65. CTP synthase (rxn33242_c), EC 6.3.4.2
   L-Glutamine + UTP + H2O + ATP => L-Glutamate + CTP + ADP + Phosphate + 2 H+  (cytosol)
   Genes: suh:SAMSHR1132_19500 or hhm:BN341_18130

66. Utp:Ammonia Ligase (Adp-Forming) (rxn32058_c), EC 6.3.4.2
   NH3 + ATP + UTP => ADP + Phosphate + CTP + 2 H+  (cytosol)
   Genes: suh:SAMSHR1132_19500 or hhm:BN341_18130

67. Uridine triphosphate pyrophosphohydrolase (rxn00463_c), EC 3.6.1.19, 3.6.1.8
   H2O + UTP => PPi + 2 H+ + UMP  (cytosol)
   Genes: dao:Desac_2617

68. Atp:2'-Deoxy-5-Hydroxymethylcytidine-5'-Diphosphate Phosphotransferase (rxn00107_c), EC 2.7.4.6
   2'-Deoxy-5-hydroxymethylcytidine-5'-diphosphate + ATP <=> 2'-Deoxy-5-hydroxymethylcytidine-5'-triphosphate + ADP  (cytosol)
   Genes: sau:SA1301

69. (Z)-3-ureidoacrylate-peracid amidohydrolase (rxn16794_c), EC 3.5.1.-, 3.5.1.110
   (2Z)-3-(carbamoylamino)prop-2-eneperoxoic acid + H2O <=> (2Z)-3-aminoprop-2-eneperoxoic acid + H+ + Carbamate  (cytosol)
   Genes: rhz:RHPLAN_63510

70. Ureidoacrylate Amidohydrolase (rxn16826_c), EC 3.5.1.110
   (2Z)-3-(carbamoylamino)prop-2-enoate + H2O => (2Z)-3-aminoprop-2-enoate + H+ + Carbamate  (cytosol)
   Genes: rhz:RHPLAN_63510

71. Cytosine aminohydrolase (rxn00717_c), EC 3.5.4.1
   Cytosine + H2O + H+ => NH3 + Uracil  (cytosol)
   Genes: sfa:Sfla_2548

72. 5'-Nucleotidase (Dcmp) (rxn29952_c), EC 3.1.3.-, 3.1.3.5
   H2O + dCMP => Deoxycytidine + Phosphate  (cytosol)
   Genes: smus:C7J88_06165 or cpip:CJF12_05395 or sdp:NCTC12225_02140 or vcp:H9L18_06575 or pmq:PM3016_1606

73. ATP:deoxycitidine 5'-phosphotransferase (rxn01220_c), EC 2.7.1.145, 2.7.1.74
   ATP + Deoxycytidine <=> ADP + H+ + dCMP  (cytosol)
   Genes: suh:SAMSHR1132_05000